# Erwinia rhapontici MAFF 311153

Carbohydrate-active enzymes of this genome, by CAZy family (locus or protein name [GenBank protein]).
Taxonomy ID: 55212
Lineage: cellular organisms; Bacteria; Pseudomonadati; Pseudomonadota; Gammaproteobacteria; Enterobacterales; Erwiniaceae; Erwinia
Glycoside Hydrolases (GH) in 60 proteins; GlycosylTransferases (GT) in 53 proteins; Polysaccharide Lyases (PL) in 4 proteins; Carbohydrate Esterases (CE) in 3 proteins; Carbohydrate-Binding Modules (CBM) in 8 proteins

GH1
  ERHA53_15790 [BCQ34236.1]
  ERHA53_28770 [BCQ35534.1]
  ERHA53_29820 (Bgla_2) [BCQ35639.1]
  ERHA53_08920 (Bgla_2) [BCQ33549.1]
  ERHA53_07820 (Bglh3) [BCQ33439.1]
  ERHA53_07300 (Bgla_1) [BCQ33387.1]
  ERHA53_22070 (Bglb_2) [BCQ34864.1]
  ERHA53_36810 [BCQ36338.1]
  ERHA53_07310 (Bgla_1) [BCQ33388.1]
  ERHA53_17590 [BCQ34416.1]
GH2
  ERHA53_09680 (Lacz_1) [BCQ33625.1]
  ERHA53_28950 (Lacz_2) [BCQ35552.1]
GH3
  ERHA53_08260 (Bglb_1) [BCQ33483.1]
  ERHA53_13500 [BCQ34007.1]
  ERHA53_16560 (NagZ) [BCQ34313.1]
GH4
  ERHA53_17230 (MelA) [BCQ34380.1]
  ERHA53_29000 [BCQ35557.1]
GH8
  ERHA53_01100 (CelC) [BCQ32767.1]
GH13
  ERHA53_28980 (TreC) [BCQ35555.1]
  ERHA53_23550 [BCQ35012.1]
  ERHA53_28310 (AmyA) [BCQ35488.1]
  ERHA53_28970 [BCQ35554.1]
  ERHA53_03410 [BCQ32998.1]
  ERHA53_29070 (MalL) [BCQ35564.1]
GH15
  ERHA53_13370 [BCQ33994.1]
GH20
  ERHA53_05520 [BCQ33209.1]
GH23
  ERHA53_19380 [BCQ34595.1]
  ERHA53_08420 (MltC) [BCQ33499.1]
  ERHA53_34720 (MltF) [BCQ36129.1]
  ERHA53_39340 [BCQ36591.1]
GH23+CBM50+CBM50
  ERHA53_37070 (MltD) [BCQ36364.1]
GH24
  ERHA53_40370 [BCQ36694.1]
  ERHA53_16880 [BCQ34345.1]
GH32
  ERHA53_20300 (ScrB) [BCQ34687.1]
  ERHA53_18620 [BCQ34519.1]
GH33
  ERHA53_37970 [BCQ36454.1]
GH37
  ERHA53_19430 (TreA) [BCQ34600.1]
  ERHA53_41840 (TreF) [BCQ36841.1]
GH42
  ERHA53_06130 [BCQ33270.1]
  ERHA53_17670 (BgaB) [BCQ34424.1]
GH43
  ERHA53_38240 [BCQ36481.1]
GH53
  ERHA53_17660 [BCQ34423.1]
GH73
  ERHA53_16300 (FlgJ) [BCQ34287.1]
GH77
  ERHA53_03350 (Malq_1) [BCQ32992.1]
  ERHA53_05960 (Malq_2) [BCQ33253.1]
GH78
  ERHA53_08930 [BCQ33550.1]
  ERHA53_27890 (Ram2) [BCQ35446.1]
GH102
  ERHA53_36450 (MltA) [BCQ36302.1]
GH103
  ERHA53_26790 [BCQ35336.1]
  ERHA53_35720 (MltB) [BCQ36229.1]
GH105
  ERHA53_16500 [BCQ34307.1]
GH186
  ERHA53_15820 (MdoG) [BCQ34239.1]
  ERHA53_31800 (MdoD) [BCQ35837.1]
GHnc
  ERHA53_16450 (MltG) [BCQ34302.1]
GT2
  ERHA53_27960 [BCQ35453.1]
  ERHA53_01060 (WssB) [BCQ32763.1]
  ERHA53_15700 [BCQ34227.1]
  ERHA53_30360 (RfbF) [BCQ35693.1]
  ERHA53_30110 [BCQ35668.1]
  ERHA53_30480 [BCQ35705.1]
  ERHA53_30330 [BCQ35690.1]
  ERHA53_15830 (MdoH) [BCQ34240.1]
  ERHA53_30350 [BCQ35692.1]
  ERHA53_30500 [BCQ35707.1]
  ERHA53_01150 (BcsA) [BCQ32772.1]
  ERHA53_11740 (ArnC) [BCQ33831.1]
  ERHA53_45080 [BCQ37165.1]
  ERHA53_45100 (KdtX) [BCQ37167.1]
GT2+GT2+GT4
  ERHA53_28260 (RbfC) [BCQ35483.1]
GT4
  ERHA53_30440 (WcaL) [BCQ35701.1]
  ERHA53_30470 [BCQ35704.1]
  ERHA53_45060 [BCQ37163.1]
  ERHA53_45050 [BCQ37162.1]
GT5
  ERHA53_03280 (GlgA) [BCQ32985.1]
GT9
  ERHA53_08250 (fragment) [BCQ33482.1]
  ERHA53_44970 [BCQ37154.1]
  ERHA53_45020 [BCQ37159.1]
  ERHA53_44990 [BCQ37156.1]
  ERHA53_45070 [BCQ37164.1]
  ERHA53_44980 (RfaC) [BCQ37155.1]
  ERHA53_45040 [BCQ37161.1]
GT19
  ERHA53_37300 (LpxB) [BCQ36387.1]
GT20
  ERHA53_27790 (OtsA) [BCQ35436.1]
GT26
  ERHA53_44060 (WecG) [BCQ37063.1]
GT28
  ERHA53_38520 (MurG) [BCQ36509.1]
GT30
  ERHA53_45090 [BCQ37166.1]
GT35
  ERHA53_03340 [BCQ32991.1]
  ERHA53_05950 (MalP) [BCQ33252.1]
  ERHA53_03290 (GlgP) [BCQ32986.1]
GT51
  ERHA53_04900 (MtgA) [BCQ33147.1]
  ERHA53_37610 (MrcB) [BCQ36418.1]
  ERHA53_03530 (MrcA) [BCQ33010.1]
  ERHA53_34520 (fragment) [BCQ36109.1]
GT56
  ERHA53_44080 (WecF) [BCQ37065.1]
GT60
  ERHA53_01790 [BCQ32836.1]
GT73
  ERHA53_45000 [BCQ37157.1]
GT81
  ERHA53_16630 [BCQ34320.1]
GT83
  ERHA53_11770 (ArnT) [BCQ33834.1]
GT84+GH189+GH94
  ERHA53_23080 [BCQ34965.1]
GT119
  ERHA53_12080 (MrdB) [BCQ33865.1]
  ERHA53_38530 (FtsW) [BCQ36510.1]
GT120
  ERHA53_44070 (WzyE) [BCQ37064.1]
GT121
  ERHA53_45010 [BCQ37158.1]
GT122
  ERHA53_30310 [BCQ35688.1]
  ERHA53_30490 [BCQ35706.1]
GTnc
  ERHA53_28250 [BCQ35482.1]
PL1
  ERHA53_33170 (PelB) [BCQ35974.1]
PL9
  ERHA53_00860 (fragment) [BCQ32743.1]
PL22
  ERHA53_00840 [BCQ32741.1]
PL38
  ERHA53_01220 [BCQ32779.1]
CE4
  ERHA53_09010 [BCQ33558.1]
CE9
  ERHA53_12300 (NagA) [BCQ33887.1]
CE11
  ERHA53_38460 (LpxC) [BCQ36503.1]
CBM48+GH13
  ERHA53_03260 (GlgX) [BCQ32983.1]
  ERHA53_23540 [BCQ35011.1]
  ERHA53_03250 (GlgB) [BCQ32982.1]
  ERHA53_23560 [BCQ35013.1]
CBM50
  ERHA53_35880 (NlpD) [BCQ36245.1]
  ERHA53_27390 [BCQ35396.1]
CBM50+CBM50
  ERHA53_41350 [BCQ36792.1]